# Carbon fixation in photosynthetic organisms - Clostridium beijerinckii NCIMB 8052
KEGG pathway cbe00710
Organism: Clostridium beijerinckii NCIMB 8052 (Prokaryotes > Bacteria > Clostridia > Clostridium)
The steps and any description are KEGG's general ones. This genome's genes are matched to them by orthology.
Class: Metabolism > Energy metabolism

## Reductive pentose phosphate cycle (Calvin cycle) (module M00165, partly present)
(1) CO2 + D-Ribulose 1,5-bisphosphate => 3-Phospho-D-glycerate. Reaction R00024. No gene is listed for this step.
(2) 3-Phospho-D-glycerate => 3-Phospho-D-glyceroyl phosphate. ATP + 3-Phospho-D-glycerate <=> ADP + 3-Phospho-D-glyceroyl phosphate (R01512, EC 2.7.2.3). Catalysed by phosphoglycerate kinase: Cbei_0598.
(3) 3-Phospho-D-glyceroyl phosphate => D-Glyceraldehyde 3-phosphate. D-Glyceraldehyde 3-phosphate + Orthophosphate + NAD+ <=> 3-Phospho-D-glyceroyl phosphate + NADH + H+ (R01061, EC 1.2.1.12). Catalysed by glyceraldehyde 3-phosphate dehydrogenase (phosphorylating): Cbei_0597.
(4) D-Glyceraldehyde 3-phosphate <=> Glycerone phosphate (R01015, EC 5.3.1.1). Catalysed by triosephosphate isomerase (TIM): Cbei_0599.
(5) D-Glyceraldehyde 3-phosphate + Glycerone phosphate => D-Fructose 1,6-bisphosphate. D-Fructose 1,6-bisphosphate <=> Glycerone phosphate + D-Glyceraldehyde 3-phosphate (R01068, EC 4.1.2.13). Catalysed by fructose-bisphosphate aldolase, class I: Cbei_3039; fructose-bisphosphate aldolase, class II: Cbei_1903, Cbei_4551.
(6) D-Fructose 1,6-bisphosphate => D-Fructose 6-phosphate. D-Fructose 1,6-bisphosphate + H2O <=> D-Fructose 6-phosphate + Orthophosphate (R00762, EC 3.1.3.11). Catalysed by fructose-1,6-bisphosphatase III: Cbei_4541, Cbei_2467.
(7) D-Fructose 6-phosphate + D-Glyceraldehyde 3-phosphate <=> D-Erythrose 4-phosphate + D-Xylulose 5-phosphate (R01067, EC 2.2.1.1). Catalysed by transketolase: Cbei_0545, Cbei_0225, Cbei_4644, Cbei_4453, Cbei_4870, Cbei_4871, Cbei_0546, Cbei_2387, Cbei_0224, Cbei_0532.
(8) D-Erythrose 4-phosphate + Glycerone phosphate => Sedoheptulose 1,7-bisphosphate. Sedoheptulose 1,7-bisphosphate <=> Glycerone phosphate + D-Erythrose 4-phosphate (R01829, EC 4.1.2.13). Catalysed by fructose-bisphosphate aldolase, class I: Cbei_3039; fructose-bisphosphate aldolase, class II: Cbei_1903, Cbei_4551.
(9) From the product of step 7: D-Erythrose 4-phosphate + D-Fructose 6-phosphate => Sedoheptulose 7-phosphate + D-Glyceraldehyde 3-phosphate. Sedoheptulose 7-phosphate + D-Glyceraldehyde 3-phosphate <=> D-Erythrose 4-phosphate + D-Fructose 6-phosphate (R08575, EC 2.2.1.2). Catalysed by transaldolase: Cbei_2386, Cbei_2742, Cbei_4454, Cbei_4645.
(10) From the product of step 8: Sedoheptulose 1,7-bisphosphate => Sedoheptulose 7-phosphate. Reaction R01845. No gene is listed for this step.
(11) Sedoheptulose 7-phosphate + D-Glyceraldehyde 3-phosphate <=> D-Ribose 5-phosphate + D-Xylulose 5-phosphate (R01641, EC 2.2.1.1). Catalysed by transketolase: Cbei_0545, Cbei_0225, Cbei_4644, Cbei_4453, Cbei_4870, Cbei_4871, Cbei_0546, Cbei_2387, Cbei_0224, Cbei_0532.
(12) D-Ribose 5-phosphate <=> D-Ribulose 5-phosphate (R01056, EC 5.3.1.6). Catalysed by ribose 5-phosphate isomerase A: Cbei_0761, Cbei_2367; ribose 5-phosphate isomerase B: Cbei_0548, Cbei_0227, Cbei_0407.
(13) From the product of step 11: D-Xylulose 5-phosphate => D-Ribulose 5-phosphate. D-Ribulose 5-phosphate <=> D-Xylulose 5-phosphate (R01529, EC 5.1.3.1). Catalysed by ribulose-phosphate 3-epimerase: Cbei_0529, Cbei_1153, Cbei_0226, Cbei_0547.
(14) D-Ribulose 5-phosphate => D-Ribulose 1,5-bisphosphate. Reaction R01523. No gene is listed for this step.

## Further reactions
Pyruvate => Phosphoenolpyruvate. ATP + Pyruvate + Orthophosphate <=> AMP + Phosphoenolpyruvate + Diphosphate (R00206, EC 2.7.9.1). Catalysed by pyruvate, orthophosphate dikinase: Cbei_0849.
